Pyridoxine 5'-phosphate biosynthesis in Saccharopolyspora phatthalungensis

Class: Cofactor biosynthesis. Proteins placed by automatic annotation (unreviewed entries).

Sub-pathway: pyridoxine 5'-phosphate from D-erythrose 4-phosphate
Step 3 of 5: phosphoserine transaminase (EC 2.6.1.52). Genes: serC (BJ970_001320, A0A840PZS2)
  O-phospho-L-serine + 2-oxoglutarate = 3-phosphooxypyruvate + L-glutamate [RHEA:14329]
  4-(phosphooxy)-L-threonine + 2-oxoglutarate = (R)-3-hydroxy-2-oxo-4-phosphooxybutanoate + L-glutamate [RHEA:16573]
